EMBL GEMs Mycoplasma canis PG 14: Tyrosine, Tryptophan, and Phenylalanine Metabolism
Organism: Mycoplasma canis PG 14
3 reactions.
The model file names no subsystems; reactions are grouped by the subsystem or pathway that their identifiers have in BiGG, VMH, KEGG or MetaCyc, so a group may be only a fragment of its pathway.

1. Chorismate mutase, EC 5.4.99.5
   Chorismate => Prephenate  (cytosol)

2. Prephenate dehydrogenase, EC 1.3.1.12
   Nicotinamide adenine dinucleotide + Prephenate => 3-(4-Hydroxyphenyl)pyruvate + CO2 + Nicotinamide adenine dinucleotide - reduced  (cytosol)

3. Tyrosine transaminase, EC 2.6.1.1, 2.6.1.5, 2.6.1.57
   2-Oxoglutarate + L-Tyrosine <=> 3-(4-Hydroxyphenyl)pyruvate + L-Glutamate  (cytosol)